Organism: Gracilibacillus kekensis. Proteins placed by automatic annotation (unreviewed entries).

Sub-pathway: (S)-tetrahydrodipicolinate from L-aspartate
Step 1 of 4: aspartate kinase (EC 2.7.2.4). Genes: SAMN05216179_2065 (A0A1M7P7M2), SAMN05216179_2232 (A0A1M7PI66)
  L-aspartate + ATP = 4-phospho-L-aspartate + ADP [RHEA:23776]
Step 2 of 4: aspartate-semialdehyde dehydrogenase (EC 1.2.1.11). Genes: asd (SAMN05216179_2231, A0A1M7PI99)
  L-aspartate 4-semialdehyde + phosphate + NADP(+) = 4-phospho-L-aspartate + NADPH + H(+) [RHEA:24284]
Step 3 of 4: 4-hydroxy-tetrahydrodipicolinate synthase (EC 4.3.3.7). Genes: dapA (SAMN05216179_2233, A0A1M7PIE3), dapA (SAMN05216179_2342, A0A1M7PMQ7)
  L-aspartate 4-semialdehyde + pyruvate = (2S,4S)-4-hydroxy-2,3,4,5-tetrahydrodipicolinate + H2O + H(+) [RHEA:34171]
Step 4 of 4: 4-hydroxy-tetrahydrodipicolinate reductase (EC 1.17.1.8). Genes: dapB (SAMN05216179_2415, A0A1M7PPQ2)
  (S)-2,3,4,5-tetrahydrodipicolinate + NAD(+) + H2O = (2S,4S)-4-hydroxy-2,3,4,5-tetrahydrodipicolinate + NADH + H(+) [RHEA:35323]
  (S)-2,3,4,5-tetrahydrodipicolinate + NADP(+) + H2O = (2S,4S)-4-hydroxy-2,3,4,5-tetrahydrodipicolinate + NADPH + H(+) [RHEA:35331]

Sub-pathway: LL-2,6-diaminopimelate from (S)-tetrahydrodipicolinate (acetylase route)
Step 1 of 3: tetrahydrodipicolinate N-acetyltransferase (EC 2.3.1.89). Genes: dapH (SAMN05216179_1167, A0A1M7MD36)
  (S)-2,3,4,5-tetrahydrodipicolinate + acetyl-CoA + H2O = L-2-acetamido-6-oxoheptanedioate + CoA [RHEA:13085]
Step 3 of 3: N-acetyldiaminopimelate deacetylase (EC 3.5.1.47). Genes: SAMN05216179_1166 (A0A1M7MD43)
  N-acetyl-(2S,6S)-2,6-diaminopimelate + H2O = (2S,6S)-2,6-diaminopimelate + acetate [RHEA:20405]

Sub-pathway: DL-2,6-diaminopimelate from LL-2,6-diaminopimelate
Step 1 of 1: diaminopimelate epimerase (EC 5.1.1.7). Genes: dapF (SAMN05216179_1290, A0A1M7MMT2)
  (2S,6S)-2,6-diaminopimelate = meso-2,6-diaminopimelate [RHEA:15393]

Sub-pathway: L-lysine from DL-2,6-diaminopimelate
Step 1 of 1: diaminopimelate decarboxylase (EC 4.1.1.20). Genes: lysA (SAMN05216179_2481, A0A1M7PSG9)
  meso-2,6-diaminopimelate + H(+) = L-lysine + CO2 [RHEA:15101]

Pathway: L-lysine biosynthesis via DAP pathway (amino-acid biosynthesis) in Gracilibacillus kekensis.
